MapMan bin: Lipid metabolism > galactolipid and sulfolipid biosynthesis
Species: Vaccinium macrocarpon
Database: MapMan bin assignment (PLAZA 5.0)
Identifier: 5.3
Parent bin: Lipid metabolism
Child terms with annotated genes: Lipid metabolism > galactolipid and sulfolipid biosynthesis > phosphatidate phosphatase (2); Lipid metabolism > galactolipid and sulfolipid biosynthesis > monogalactosyldiacylglycerol synthase (MGD) (4); Lipid metabolism > galactolipid and sulfolipid biosynthesis > digalactosyldiacylglycerol synthase (DGD) (3); Lipid metabolism > galactolipid and sulfolipid biosynthesis > galactolipid galactosyltransferase (SFR2) (1); Lipid metabolism > galactolipid and sulfolipid biosynthesis > plastidial UDP-glucose pyrophosphorylase (1); Lipid metabolism > galactolipid and sulfolipid biosynthesis > UDP-sulfoquinovose:DAG sulfoquinovosyltransferase (2)

Lipid metabolism > galactolipid and sulfolipid biosynthesis > phosphatidate phosphatase (2):
vmacro20100, vmacro21530

Lipid metabolism > galactolipid and sulfolipid biosynthesis > monogalactosyldiacylglycerol synthase (MGD) (4):
- vmacro06161
- vmacro06173
- vmacro07740
- vmacro11271

Lipid metabolism > galactolipid and sulfolipid biosynthesis > digalactosyldiacylglycerol synthase (DGD) (3):
- vmacro07477
- vmacro13321
- vmacro20958

Lipid metabolism > galactolipid and sulfolipid biosynthesis > galactolipid galactosyltransferase (SFR2) (1):
- vmacro15167

Lipid metabolism > galactolipid and sulfolipid biosynthesis > plastidial UDP-glucose pyrophosphorylase (1):
vmacro10023

Lipid metabolism > galactolipid and sulfolipid biosynthesis > UDP-sulfoquinovose:DAG sulfoquinovosyltransferase (2):
- vmacro08599
- vmacro22553
